A KEGG organism pathway
Organism: Ectothiorhodospiraceae bacterium BW-2 (Prokaryotes > Bacteria > other Gammaproteobacteria > unclassified Ectothiorhodospiraceae)
Projected from a reference pathway through KEGG orthologs, so not all of it need apply to this organism.
Only part of this genome's gene assignments is listed here.

Genes:
* dnaB (D5085_12965): replicative DNA helicase [K02314; EC 5.6.2.3]
* D5085_13700: DNA primase [K02316; EC 2.7.7.101]
* polA (D5085_12360): DNA polymerase I [K02335; EC 2.7.7.7]
* holA (D5085_06715): DNA polymerase III subunit delta [K02340; EC 2.7.7.7]
* D5085_12225: 3'-5' exonuclease [K02342; EC 2.7.7.7]
* D5085_11340: DNA polymerase III subunit gamma/tau [K02343; EC 2.7.7.7]
* ssb (D5085_01080): single-strand DNA-binding protein [K03111]
* ssb (D5085_08430): single-strand DNA-binding protein [K03111]

This pathway is DNA replication - Ectothiorhodospiraceae bacterium BW-2.
KEGG pathway ebx03030
Class: Genetic Information Processing > Replication and repair
